Enzyme classification > EC_1 oxidoreductases > EC_1.4 oxidoreductase acting on CH-NH2 group of donor
Digitaria exilis, MapMan bin assignment (PLAZA 5.0)

Identifier: 50.1.4
Parent bin: Enzyme classification > EC_1 oxidoreductases

Genes assigned to this bin (6):
Dexi9B01G0024170, Dexi7A01G0009840, DexiUA01G0014000, Dexi7B01G0010710, Dexi9A01G0024770, DexiUA01G0008040
